Pathway: Riboflavin metabolism - Pseudochaenichthys georgianus (South Georgia icefish)
KEGG pathway pgeo00740
Organism: Pseudochaenichthys georgianus (South Georgia icefish) (Eukaryotes > Animals > Fishes > other Teleostei)
Genes are placed on KEGG's reference pathway by orthology. The organism may not use every step.
Class: Metabolism > Metabolism of cofactors and vitamins

Reactions
  Riboflavin => FMN. ATP + Riboflavin <=> ADP + FMN (R00549, EC 2.7.1.26). Catalysed by riboflavin kinase: rfk (117452521).
  FMN => FAD. ATP + FMN <=> Diphosphate + FAD (R00161, EC 2.7.7.2). Catalysed by FAD synthetase: flad1 (117460227).
  FMN => Riboflavin. FMN + H2O <=> Riboflavin + Orthophosphate (R00548, EC 3.1.3.2). Catalysed by tartrate-resistant acid phosphatase type 5: acp5a (117453490), acp5b (117466094); low molecular weight phosphotyrosine protein phosphatase: acp1 (117440307); lysosomal acid phosphatase: acp2 (117458203).
  Riboflavin => Reduced riboflavin. Reduced riboflavin + NADP+ <=> Riboflavin + NADPH + H+ (R05707, EC 1.5.1.30). Catalysed by biliverdin reductase / flavin reductase: blvrb (117457425).
  FAD => FMN. FAD + H2O <=> AMP + FMN (R00160, EC 3.6.1.9). Catalysed by ectonucleotide pyrophosphatase/phosphodiesterase family member 1/3: enpp1 (117439905), 117455459.
  FAD => FADH2. FAD + NADPH + H+ <=> FADH2 + NADP+ (R09520, EC 1.5.1.30). Catalysed by biliverdin reductase / flavin reductase: blvrb.
